Organism: Vigna angularis
Source: PlantRegMap
Method: promoter scan with the factor's binding motif, no further support

Genes with the motif in their promoter (103):
Vang11g07610, Vang04g09110, Vang03g06090, Vang0114s00250, Vang01g15810, Vang06g08240, Vang0057ss01560, Vang09g04330, Vang0732s00020, Vang11g07970, Vang0069ss00340, Vang0045ss01240, Vang09g07780, Vang0481s00020, Vang03g00970, Vang0029ss00430, Vang0002ss01360, Vang0038s00360, Vang05g00900, Vang02g09260, Vang02g07490, Vang11g11930, Vang08g04600, Vang0016ss00270, Vang0082s00490,
Vang0063ss00800, Vang0002ss02050, Vang10g01570, Vang05g09620, Vang03g14570, Vang10g05780, Vang03g14860, Vang07g07040, Vang09g02270, Vang04g05100, Vang04g06700, Vang05g09130, Vang06g05950, Vang11g12020, Vang0051s00200, Vang0363s00010, Vang0041ss00700, Vang11g09800, Vang01g02810, Vang10g02510, Vang10g02670, Vang03g00210, Vang0489s00020, Vang0216s00110, Vang0057ss00460,
Vang0459s00060, Vang0045ss01330, Vang03g15000, Vang0010ss02260, Vang02g06270, Vang01g00410, Vang06g01150, Vang05g04550, Vang0363s00050, Vang06g07370, Vang0064ss00420, Vang05g07960, Vang11g06180, Vang06g20350, Vang0013ss00800, Vang11g00470, Vang09g00420, Vang11g06610, Vang03g04220, Vang0197s00240, Vang09g07700, Vang0053ss00030, Vang03g15060, Vang07g04190, Vang06g20050,
Vang0565s00030, Vang0064ss00320, Vang02g14770, Vang06g06210, Vang0057ss02040, Vang0567s00030, Vang05g00910, Vang0002ss00540, Vang09g06480, Vang01g07150, Vang0692s00060, Vang0732s00030, Vang03g07430, Vang0699s00030, Vang0022ss01690, Vang11g16500, Vang06g02470, Vang03g16700, Vang06g08220, Vang03g16180, Vang0255s00110, Vang02g13770, Vang0884s00020, Vang06g21160, Vang08g00340,
Vang03g17230, Vang06g24000, Vang05g06780

Regulon: Vang0216s00420 targets
